Pathway: Fatty acid degradation - Streptomyces finlayi
KEGG pathway sfiy00071
Organism: Streptomyces finlayi (Prokaryotes > Bacteria > Actinomycetota > Streptomyces)
Projected from a reference pathway through KEGG orthologs, so not all of it need apply to this organism.
Class: Metabolism > Lipid metabolism

[beta-Oxidation (module M00087, complete in this genome)]
(1) Palmitoyl-CoA => trans-Hexadec-2-enoyl-CoA. Palmitoyl-CoA + FAD <=> trans-Hexadec-2-enoyl-CoA + FADH2 (R01279, EC 1.3.8.7, 1.3.8.8). Catalysed by acyl-CoA dehydrogenase: F0344_29965; long-chain-acyl-CoA dehydrogenase: F0344_02855, F0344_23495, F0344_34425.
(2) trans-Hexadec-2-enoyl-CoA <=> (S)-3-Hydroxyhexadecanoyl-CoA. (S)-3-Hydroxyhexadecanoyl-CoA <=> trans-Hexadec-2-enoyl-CoA + H2O (R04738, EC 4.2.1.17). Catalysed by enoyl-CoA hydratase: F0344_09545, F0344_11625; 3-hydroxyacyl-CoA dehydrogenase / enoyl-CoA hydratase / 3-hydroxybutyryl-CoA epimerase: F0344_02845.
(3) (S)-3-Hydroxyhexadecanoyl-CoA <=> 3-Oxopalmitoyl-CoA. (S)-3-Hydroxyhexadecanoyl-CoA + NAD+ <=> 3-Oxopalmitoyl-CoA + NADH + H+ (R04737, EC 1.1.1.35). Catalysed by 3-hydroxyacyl-CoA dehydrogenase / enoyl-CoA hydratase / 3-hydroxybutyryl-CoA epimerase: F0344_02845.
(4) 3-Oxopalmitoyl-CoA <=> Tetradecanoyl-CoA + Acetyl-CoA. Tetradecanoyl-CoA + Acetyl-CoA <=> CoA + 3-Oxopalmitoyl-CoA (R03991, EC 2.3.1.16). Catalysed by acetyl-CoA acyltransferase: F0344_05550, F0344_26620, F0344_26840, F0344_28320.
(5) Tetradecanoyl-CoA => trans-Tetradec-2-enoyl-CoA. Tetradecanoyl-CoA + FAD <=> trans-Tetradec-2-enoyl-CoA + FADH2 (R03990, EC 1.3.8.7, 1.3.8.8). Catalysed by acyl-CoA dehydrogenase: F0344_29965; long-chain-acyl-CoA dehydrogenase: F0344_02855, F0344_23495, F0344_34425.
(6) trans-Tetradec-2-enoyl-CoA <=> (S)-3-Hydroxytetradecanoyl-CoA. (S)-3-Hydroxytetradecanoyl-CoA <=> trans-Tetradec-2-enoyl-CoA + H2O (R04740, EC 4.2.1.17). Catalysed by enoyl-CoA hydratase: F0344_09545, F0344_11625; 3-hydroxyacyl-CoA dehydrogenase / enoyl-CoA hydratase / 3-hydroxybutyryl-CoA epimerase: F0344_02845.
(7) (S)-3-Hydroxytetradecanoyl-CoA <=> 3-Oxotetradecanoyl-CoA. (S)-3-Hydroxytetradecanoyl-CoA + NAD+ <=> 3-Oxotetradecanoyl-CoA + NADH (R04739, EC 1.1.1.35). Catalysed by 3-hydroxyacyl-CoA dehydrogenase / enoyl-CoA hydratase / 3-hydroxybutyryl-CoA epimerase: F0344_02845.
(8) 3-Oxotetradecanoyl-CoA <=> Lauroyl-CoA + Acetyl-CoA. Lauroyl-CoA + Acetyl-CoA <=> CoA + 3-Oxotetradecanoyl-CoA (R03858, EC 2.3.1.16). Catalysed by acetyl-CoA acyltransferase: F0344_05550, F0344_26620, F0344_26840, F0344_28320.
(9) Lauroyl-CoA => 2-trans-Dodecenoyl-CoA. Lauroyl-CoA + FAD <=> 2-trans-Dodecenoyl-CoA + FADH2 (R03857, EC 1.3.8.7, 1.3.8.8). Catalysed by acyl-CoA dehydrogenase: F0344_29965; long-chain-acyl-CoA dehydrogenase: F0344_02855, F0344_23495, F0344_34425.
(10) 2-trans-Dodecenoyl-CoA <=> (S)-3-Hydroxydodecanoyl-CoA. (S)-3-Hydroxydodecanoyl-CoA <=> 2-trans-Dodecenoyl-CoA + H2O (R04170, EC 4.2.1.17). Catalysed by enoyl-CoA hydratase: F0344_09545, F0344_11625; 3-hydroxyacyl-CoA dehydrogenase / enoyl-CoA hydratase / 3-hydroxybutyryl-CoA epimerase: F0344_02845.
(11) (S)-3-Hydroxydodecanoyl-CoA <=> 3-Oxododecanoyl-CoA. (S)-3-Hydroxydodecanoyl-CoA + NAD+ <=> 3-Oxododecanoyl-CoA + NADH + H+ (R04741, EC 1.1.1.35). Catalysed by 3-hydroxyacyl-CoA dehydrogenase / enoyl-CoA hydratase / 3-hydroxybutyryl-CoA epimerase: F0344_02845.
(12) 3-Oxododecanoyl-CoA <=> Decanoyl-CoA + Acetyl-CoA. Decanoyl-CoA + Acetyl-CoA <=> CoA + 3-Oxododecanoyl-CoA (R04742, EC 2.3.1.16). Catalysed by acetyl-CoA acyltransferase: F0344_05550, F0344_26620, F0344_26840, F0344_28320.
(13) Decanoyl-CoA => trans-Dec-2-enoyl-CoA. Decanoyl-CoA + FAD <=> trans-Dec-2-enoyl-CoA + FADH2 (R04754, EC 1.3.8.7, 1.3.8.8). Catalysed by acyl-CoA dehydrogenase: F0344_29965; long-chain-acyl-CoA dehydrogenase: F0344_02855, F0344_23495, F0344_34425.
(14) trans-Dec-2-enoyl-CoA <=> (S)-Hydroxydecanoyl-CoA. (S)-Hydroxydecanoyl-CoA <=> trans-Dec-2-enoyl-CoA + H2O (R04744, EC 4.2.1.17). Catalysed by enoyl-CoA hydratase: F0344_09545, F0344_11625; 3-hydroxyacyl-CoA dehydrogenase / enoyl-CoA hydratase / 3-hydroxybutyryl-CoA epimerase: F0344_02845.
(15) (S)-Hydroxydecanoyl-CoA <=> 3-Oxodecanoyl-CoA. Reaction R04743. No gene is listed for this step.
(16) 3-Oxodecanoyl-CoA <=> Octanoyl-CoA + Acetyl-CoA. Octanoyl-CoA + Acetyl-CoA <=> CoA + 3-Oxodecanoyl-CoA (R03778, EC 2.3.1.16). Catalysed by acetyl-CoA acyltransferase: F0344_05550, F0344_26620, F0344_26840, F0344_28320.
(17) Octanoyl-CoA => trans-Oct-2-enoyl-CoA. Octanoyl-CoA + FAD <=> trans-Oct-2-enoyl-CoA + FADH2 (R03777, EC 1.3.8.7, 1.3.8.8). Catalysed by acyl-CoA dehydrogenase: F0344_29965; long-chain-acyl-CoA dehydrogenase: F0344_02855, F0344_23495, F0344_34425.
(18) trans-Oct-2-enoyl-CoA <=> (S)-3-Hydroxyoctanoyl-CoA. (S)-3-Hydroxyoctanoyl-CoA <=> trans-Oct-2-enoyl-CoA + H2O (R04746, EC 4.2.1.17). Catalysed by enoyl-CoA hydratase: F0344_09545, F0344_11625; 3-hydroxyacyl-CoA dehydrogenase / enoyl-CoA hydratase / 3-hydroxybutyryl-CoA epimerase: F0344_02845.
(19) (S)-3-Hydroxyoctanoyl-CoA <=> 3-Oxooctanoyl-CoA. (S)-3-Hydroxyoctanoyl-CoA + NAD+ <=> 3-Oxooctanoyl-CoA + NADH + H+ (R04745, EC 1.1.1.35). Catalysed by 3-hydroxyacyl-CoA dehydrogenase / enoyl-CoA hydratase / 3-hydroxybutyryl-CoA epimerase: F0344_02845.
(20) 3-Oxooctanoyl-CoA <=> Hexanoyl-CoA + Acetyl-CoA. Hexanoyl-CoA + Acetyl-CoA <=> CoA + 3-Oxooctanoyl-CoA (R04747, EC 2.3.1.16). Catalysed by acetyl-CoA acyltransferase: F0344_05550, F0344_26620, F0344_26840, F0344_28320.
(21) Hexanoyl-CoA => trans-Hex-2-enoyl-CoA. Hexanoyl-CoA + FAD <=> trans-Hex-2-enoyl-CoA + FADH2 (R04751, EC 1.3.8.7, 1.3.8.8). Catalysed by acyl-CoA dehydrogenase: F0344_29965; long-chain-acyl-CoA dehydrogenase: F0344_02855, F0344_23495, F0344_34425.
(22) trans-Hex-2-enoyl-CoA <=> (S)-Hydroxyhexanoyl-CoA. (S)-Hydroxyhexanoyl-CoA <=> trans-Hex-2-enoyl-CoA + H2O (R04749, EC 4.2.1.17). Catalysed by enoyl-CoA hydratase: F0344_09545, F0344_11625; 3-hydroxyacyl-CoA dehydrogenase / enoyl-CoA hydratase / 3-hydroxybutyryl-CoA epimerase: F0344_02845.
(23) (S)-Hydroxyhexanoyl-CoA <=> 3-Oxohexanoyl-CoA. (S)-Hydroxyhexanoyl-CoA + NAD+ <=> 3-Oxohexanoyl-CoA + NADH + H+ (R04748, EC 1.1.1.35). Catalysed by 3-hydroxyacyl-CoA dehydrogenase / enoyl-CoA hydratase / 3-hydroxybutyryl-CoA epimerase: F0344_02845.
(24) 3-Oxohexanoyl-CoA <=> Butanoyl-CoA + Acetyl-CoA. Acetyl-CoA + Butanoyl-CoA <=> CoA + 3-Oxohexanoyl-CoA (R01177, EC 2.3.1.16, 2.3.1.9). Catalysed by acetyl-CoA C-acetyltransferase: F0344_02850, F0344_04965, F0344_09815, F0344_20900, F0344_21955, F0344_33675, F0344_26620, F0344_28320; acetyl-CoA acyltransferase: F0344_05550, F0344_26620, F0344_26840, F0344_28320.
(25) Butanoyl-CoA => Crotonoyl-CoA. Butanoyl-CoA + FAD <=> FADH2 + Crotonoyl-CoA (R01175, EC 1.3.8.7). Catalysed by acyl-CoA dehydrogenase: F0344_29965.
(26) Crotonoyl-CoA <=> (S)-3-Hydroxybutanoyl-CoA. (S)-3-Hydroxybutanoyl-CoA <=> Crotonoyl-CoA + H2O (R03026, EC 4.2.1.17). Catalysed by enoyl-CoA hydratase: F0344_09545, F0344_11625; 3-hydroxyacyl-CoA dehydrogenase / enoyl-CoA hydratase / 3-hydroxybutyryl-CoA epimerase: F0344_02845.
(27) (S)-3-Hydroxybutanoyl-CoA <=> Acetoacetyl-CoA. (S)-3-Hydroxybutanoyl-CoA + NAD+ <=> Acetoacetyl-CoA + NADH + H+ (R01975, EC 1.1.1.35). Catalysed by 3-hydroxyacyl-CoA dehydrogenase / enoyl-CoA hydratase / 3-hydroxybutyryl-CoA epimerase: F0344_02845.
(28) Acetoacetyl-CoA <=> Acetyl-CoA. 2 Acetyl-CoA <=> CoA + Acetoacetyl-CoA (R00238, EC 2.3.1.16, 2.3.1.9). Catalysed by acetyl-CoA C-acetyltransferase: F0344_02850, F0344_04965, F0344_09815, F0344_20900, F0344_21955, F0344_33675, F0344_26620, F0344_28320; acetyl-CoA acyltransferase: F0344_05550, F0344_26620, F0344_26840, F0344_28320.

[Further reactions]
  Hexadecanoic acid <=> Palmitoyl-CoA. ATP + Hexadecanoic acid + CoA <=> AMP + Palmitoyl-CoA + Diphosphate (R01280, EC 6.2.1.3). Catalysed by long-chain-fatty-acid---CoA ligase: F0344_03600, F0344_20905, F0344_25215, F0344_27710, F0344_29950, F0344_33620.
  (S)-3-Hydroxybutanoyl-CoA <=> (R)-3-Hydroxybutanoyl-CoA (R03276, EC 5.1.2.3). Catalysed by 3-hydroxyacyl-CoA dehydrogenase / enoyl-CoA hydratase / 3-hydroxybutyryl-CoA epimerase: F0344_02845.
  Glutaryl-CoA => Crotonoyl-CoA. Glutaryl-CoA + FAD <=> FADH2 + Crotonoyl-CoA + CO2 (R02487, EC 1.3.8.6). Catalysed by glutaryl-CoA dehydrogenase: F0344_29655.
  Primary alcohol <=> Aldehyde. Primary alcohol + NAD+ <=> Aldehyde + NADH + H+ (R00623, EC 1.1.1.1). Catalysed by S-(hydroxymethyl)glutathione dehydrogenase / alcohol dehydrogenase: F0344_26870, F0344_29885; alcohol dehydrogenase, propanol-preferring: adhP (F0344_06430).
  Aldehyde <=> Fatty acid. Aldehyde + NAD+ + H2O <=> Fatty acid + NADH + H+ (R00631, EC 1.2.1.3). Catalysed by aldehyde dehydrogenase (NAD+): F0344_12870, F0344_20130, F0344_26720, F0344_29880, F0344_31245.
  Oxidized rubredoxin => Reduced rubredoxin. 2 Reduced rubredoxin + NAD+ + H+ <=> 2 Oxidized rubredoxin + NADH (R02000, EC 1.18.1.3). Catalysed by 3-phenylpropionate/trans-cinnamate dioxygenase ferredoxin reductase component: F0344_25550, F0344_27835.

[Modules complete in this genome]
  beta-Oxidation, acyl-CoA synthesis (M00086)
  beta-Oxidation (M00087)
